Tenacibaculum mesophilum Y1

Carbohydrate-active enzymes of this genome, by CAZy family (locus or protein name [GenBank protein]).
Taxonomy ID: 104268
Lineage: cellular organisms; Bacteria; Pseudomonadati; FCB group; Bacteroidota/Chlorobiota group; Bacteroidota; Flavobacteriia; Flavobacteriales; Flavobacteriaceae; Tenacibaculum
Glycoside Hydrolases (GH) in 8 proteins; GlycosylTransferases (GT) in 30 proteins; Carbohydrate Esterases (CE) in 3 proteins; Carbohydrate-Binding Modules (CBM) in 4 proteins

GH3 (1): BACY1_23850 [BFF40580.1]
GH5 (1): BACY1_30570 [BFF41252.1]
GH20 (1): BACY1_20370 [BFF40232.1]
GH23 (1): BACY1_01180 [BFF38313.1]
GH23+CBM50+CBM50 (1): BACY1_12850 [BFF39480.1]
GH73+CBM50 (1): BACY1_04780 [BFF38673.1]
GH113 (1): BACY1_09930 (fragment) [BFF39188.1]
GH171 (1): BACY1_31400 [BFF41335.1]
GT1 (2): BACY1_23320 [BFF40527.1]; BACY1_00470 [BFF38242.1]
GT2 (12): BACY1_29350 [BFF41130.1]; BACY1_23650 [BFF40560.1]; BACY1_33600 [BFF41555.1]; BACY1_09990 (fragment) [BFF39194.1]; BACY1_29420 [BFF41137.1]; BACY1_18250 (fragment) [BFF40020.1]; BACY1_18330 [BFF40028.1]; BACY1_18070 [BFF40002.1]; BACY1_30540 [BFF41249.1]; BACY1_09980 [BFF39193.1]; BACY1_09800 [BFF39175.1]; BACY1_26400 [BFF40835.1]
GT4 (3): BACY1_27770 (BshA) [BFF40972.1]; BACY1_09420 [BFF39137.1]; BACY1_23990 [BFF40594.1]
GT5 (1): BACY1_13700 [BFF39565.1]
GT19 (1): BACY1_17800 (LpxB) [BFF39975.1]
GT28 (1): BACY1_16530 (MurG) [BFF39848.1]
GT30 (1): BACY1_07800 [BFF38975.1]
GT32 (1): BACY1_29410 [BFF41136.1]
GT51 (3): BACY1_13780 [BFF39573.1]; BACY1_30120 (PbpC) [BFF41207.1]; BACY1_12810 [BFF39476.1]
GT119 (2): BACY1_16520 [BFF39847.1]; BACY1_16940 (RodA) (fragment) [BFF39889.1]
GTnc (3): BACY1_30580 [BFF41253.1]; BACY1_04520 [BFF38647.1]; BACY1_24000 [BFF40595.1]
CE4 (1): BACY1_13370 [BFF39532.1]
CE11 (1): BACY1_29130 [BFF41108.1]
CE14 (1): BACY1_21510 (Bshb1) [BFF40346.1]
CBM50 (1): BACY1_08120 (LysM) [BFF39007.1]
CBM50+CBM50+CBM50 (1): BACY1_18390 [BFF40034.1]